One subsystem of EMBL GEMs Acetitomaculum ruminis DSM 5522, a genome-scale metabolic model of Acetitomaculum ruminis DSM 5522: 7 reactions and 6 genes.
The model file names no subsystems; reactions are grouped by the subsystem or pathway that their identifiers have in BiGG, VMH, KEGG or MetaCyc, so a group may be only a fragment of its pathway.

- D-Glucose 6-phosphate <=> Beta D glucose 6 phosphate in the cytosol. Glucose 6 phosphate isomerase (EC 5.3.1.9), encoded by WP_092871514.1.
- Alpha-D-Ribose 5-phosphate <=> D-Ribulose 5-phosphate in the cytosol. Ribose-5-phosphate isomerase (EC 5.3.1.6), encoded by WP_092872424.1.
- D-Ribulose 5-phosphate <=> D-Xylulose 5-phosphate in the cytosol. Ribulose 5-phosphate 3-epimerase (EC 5.1.3.1), encoded by WP_092871908.1.
- Alpha-D-Ribose 5-phosphate + D-Xylulose 5-phosphate <=> Glyceraldehyde 3-phosphate + Sedoheptulose 7-phosphate in the cytosol. Transketolase (EC 2.2.1.1), encoded by WP_092872347.1 and WP_092872349.1.
- D-Erythrose 4-phosphate + D-Xylulose 5-phosphate <=> D-Fructose 6-phosphate + Glyceraldehyde 3-phosphate in the cytosol. Transketolase (EC 2.2.1.1), encoded by WP_092872347.1 and WP_092872349.1.
- ATP + Sedoheptulose 7-phosphate => ADP + H+ + Sedoheptulose 1,7-bisphosphate in the cytosol. Phosphofructokinase (s7p) (EC 2.7.1.11), encoded by WP_092871231.1.
- Sedoheptulose 1,7-bisphosphate <=> Dihydroxyacetone phosphate + D-Erythrose 4-phosphate in the cytosol. Sedoheptulose 1,7-bisphosphate D-glyceraldehyde-3-phosphate-lyase (EC 4.1.2.13), no gene assigned.

Subsystem: Pentose phosphate pathway